Pathway: Nitrogen metabolism - Candidozyma auris
KEGG pathway caur00910
Organism: Candidozyma auris (Eukaryotes > Fungi > Ascomycetes > Pichiomycetes)
Derived from the reference map by orthology, which does not show that the pathway is active here.
Class: Metabolism > Energy metabolism

The biological process of the nitrogen cycle is a complex interplay among different microorganisms catalyzing different reactions, where nitrogen is found in various oxidation states ranging from +5 in nitrate to -3 in ammonia. The core nitrogen cycle involves four reduction pathways and two oxidation pathways. Nitrogen fixation is the process of reducing atmospheric molecular nitrogen to ammonia, a biologically useful reduced form incorporated into amino acids and other vital compounds. The ability of fixing atmospheric nitrogen by the nitrogenase enzyme complex is present in restricted prokaryotes (diazotrophs). The other reduction pathways are assimilatory nitrate reduction and dissimilatory nitrate reduction both for conversion to ammonia, and denitrification. Denitrification is a respiration in which nitrate or nitrite is reduced as a terminal electron acceptor under low oxygen or anoxic conditions, producing gaseous nitrogen compounds (N2, NO and N2O) to the atmosphere. The two oxidation pathways are nitrification and anaerobic ammonium oxidation (anammox). Nitrification is the oxidation of ammonia (NH3) with oxygen into nitrite followed by the oxidation of nitrite into nitrate. The first step is performed by ammonia-oxidizing microorganisms (e.g., Nitrosomonas and Nitrosococcus) and the second step by nitrite-oxidizing microorganisms (e.g., Nitrobacter). Anammox is a biochemical process of oxidizing ammonium (NH4+) into dinitrogen gas (N2) using nitrite as an electron acceptor. It occurs in the anammoxosome, a membrane bound compartment inside the cytoplasm, of anammox bacteria (e.g., Planctomycetes).

Reactions
Ammonia => L-Glutamine. ATP + L-Glutamate + Ammonia <=> ADP + Orthophosphate + L-Glutamine (R00253, EC 6.3.1.2). Catalysed by glutamine synthetase: CJI96_0004589.
L-Glutamate <=> Ammonia. L-Glutamate + NAD+ + H2O <=> 2-Oxoglutarate + Ammonia + NADH + H+ (R00243, EC 1.4.1.2). Catalysed by glutamate dehydrogenase: CJI96_0005220.
L-Glutamate <=> Ammonia. L-Glutamate + NADP+ + H2O <=> 2-Oxoglutarate + Ammonia + NADPH + H+ (R00248, EC 1.4.1.4). Catalysed by glutamate dehydrogenase (NADP+): CJI96_0003359.
L-Glutamine => L-Glutamate. 2 L-Glutamate + NAD+ <=> L-Glutamine + 2-Oxoglutarate + NADH + H+ (R00093, EC 1.4.1.14). Catalysed by glutamate synthase (NADH): CJI96_0003482.
CO2 => HCO3-. HCO3- + H+ <=> CO2 + H2O (R10092, EC 4.2.1.1). Catalysed by carbonic anhydrase: CJI96_0001085.
2-Nitropropane => Nitrite. Ethylnitronate + Oxygen + Reduced FMN <=> Acetaldehyde + Nitrite + FMN + H2O (R00025, EC 1.13.12.16). Catalysed by nitronate monooxygenase: CJI96_0000534.
